Beta-ketoadipate pathway in Pseudomonas mangiferae

Class: Aromatic compound metabolism. Proteins placed by automatic annotation (unreviewed entries).

Sub-pathway: 5-oxo-4,5-dihydro-2-furylacetate from catechol
Step 3 of 3: muconolactone Delta-isomerase (EC 5.3.3.4). Genes: catC (FM069_00990, A0A553H4I7)
  (S)-muconolactone = (4,5-dihydro-5-oxofuran-2-yl)-acetate [RHEA:12348]

Sub-pathway: acetyl-CoA and succinyl-CoA from 3-oxoadipate
Step 1 of 2: 3-oxoadipate CoA-transferase (EC 2.8.3.6). Genes: FM069_21320 (A0A553GT90), FM069_21315 (A0A553GTA6), FM069_00970 (A0A553H4E3), FM069_00975 (A0A553H4G2)
  3-oxoadipate + succinyl-CoA = 3-oxoadipyl-CoA + succinate [RHEA:12048]
